# Oropetium_20150105_06693 targets

Organism: Oropetium thomaeum
Source: PlantRegMap
Method: promoter motif matches that lie in conserved elements or pass the FunTFBS conservation filter

Targets with a functional binding site (FunTFBS) (17):
Oropetium_20150105_00425, Oropetium_20150105_03180, Oropetium_20150105_04925, Oropetium_20150105_06904, Oropetium_20150105_08621, Oropetium_20150105_11262, Oropetium_20150105_12505, Oropetium_20150105_12762, Oropetium_20150105_14553, Oropetium_20150105_15814, Oropetium_20150105_16667, Oropetium_20150105_18426, Oropetium_20150105_20090, Oropetium_20150105_23773, Oropetium_20150105_24058, Oropetium_20150105_25418, Oropetium_20150105_28191

Targets with a motif in a conserved element (43):
Oropetium_20150105_02499, Oropetium_20150105_25094, Oropetium_20150105_12044, Oropetium_20150105_17111, Oropetium_20150105_20895, Oropetium_20150105_27314, Oropetium_20150105_15294, Oropetium_20150105_13166, Oropetium_20150105_00014, Oropetium_20150105_13560, Oropetium_20150105_07936, Oropetium_20150105_19013, Oropetium_20150105_19307, Oropetium_20150105_07634, Oropetium_20150105_28074, Oropetium_20150105_04365, Oropetium_20150105_24230, Oropetium_20150105_11495, Oropetium_20150105_04258, Oropetium_20150105_24360, Oropetium_20150105_27316, Oropetium_20150105_23261, Oropetium_20150105_04483, Oropetium_20150105_13703, Oropetium_20150105_06061,
Oropetium_20150105_17226, Oropetium_20150105_24884, Oropetium_20150105_05393, Oropetium_20150105_20388, Oropetium_20150105_02497, Oropetium_20150105_16679, Oropetium_20150105_19523, Oropetium_20150105_04266, Oropetium_20150105_02716, Oropetium_20150105_02323, Oropetium_20150105_08662, Oropetium_20150105_06588, Oropetium_20150105_12877, Oropetium_20150105_27578, Oropetium_20150105_25195, Oropetium_20150105_12840, Oropetium_20150105_03844, Oropetium_20150105_13099
